Pathway: Polyketide sugar unit biosynthesis - Psychromonas ingrahamii
KEGG pathway pin00523
Organism: Psychromonas ingrahamii (Prokaryotes > Bacteria > other Gammaproteobacteria > Psychromonas)
Genes are placed on KEGG's reference pathway by orthology. The organism may not use every step.
Class: Metabolism > Metabolism of terpenoids and polyketides

dTDP-L-Rha biosynthesis, Glc-1P => dTDP-L-Rha (module M00793, complete in this genome):
1) D-Glucose 1-phosphate => dTDP-glucose. dTTP + D-Glucose 1-phosphate <=> Diphosphate + dTDP-glucose (R02328, EC 2.7.7.24). Catalysed by glucose-1-phosphate thymidylyltransferase: Ping_3464.
2) dTDP-glucose => dTDP-4-oxo-6-deoxy-D-glucose. dTDP-glucose <=> dTDP-4-oxo-6-deoxy-D-glucose + H2O (R06513, EC 4.2.1.46). Catalysed by dTDP-glucose 4,6-dehydratase: Ping_3465.
3) dTDP-4-oxo-6-deoxy-D-glucose <=> dTDP-4-dehydro-beta-L-rhamnose (R06514, EC 5.1.3.13). Catalysed by dTDP-4-dehydrorhamnose 3,5-epimerase: Ping_3462.
4) dTDP-4-dehydro-beta-L-rhamnose => dTDP-L-rhamnose. dTDP-L-rhamnose + NADP+ <=> dTDP-4-dehydro-beta-L-rhamnose + NADPH + H+ (R02777, EC 1.1.1.133). Catalysed by dTDP-4-dehydrorhamnose reductase: Ping_0790, Ping_3463.

Modules complete in this genome:
- dTDP-L-Rha biosynthesis, Glc-1P => dTDP-L-Rha (M00793)
